Lipid IV(A) biosynthesis in Escherichia coli LW1655F+

Class: Glycolipid biosynthesis. Proteins placed by automatic annotation (unreviewed entries).

Sub-pathway: lipid IV(A) from (3R)-3-hydroxytetradecanoyl-[acyl-carrier-protein] and UDP-N-acetyl-alpha-D-glucosamine
Step 2 of 6: UDP-3-O-acyl-N-acetylglucosamine deacetylase (EC 3.5.1.108). Genes: lpxC (D0VEY1)
  a UDP-3-O-[(3R)-3-hydroxyacyl]-N-acetyl-alpha-D-glucosamine + H2O = a UDP-3-O-[(3R)-3-hydroxyacyl]-alpha-D-glucosamine + acetate [RHEA:67816]
Step 6 of 6: tetraacyldisaccharide 4'-kinase (EC 2.7.1.130). Genes: lpxK (D0VEY2)
  a lipid A disaccharide + ATP = a lipid IVA + ADP + H(+) [RHEA:67840]
